EIF5A hypusination in Sclerurus mexicanus

Class: Protein modification. Proteins placed by automatic annotation (unreviewed entries).

Member: deoxyhypusine monooxygenase (EC 1.14.99.29). Genes: Dohh (SCLMEX_R07485, A0A7K8WSJ7)
  [eIF5A protein]-deoxyhypusine + AH2 + O2 = [eIF5A protein]-hypusine + A + H2O [RHEA:14101]
